Clusters of the STRING functional association network
Organism: Arachis hypogaea

Glycosyl transferase family 41, and Regulation of spindle assembly: Ahy_B09g097161, Ahy_B08g093807, Ahy_B01g052190, Ahy_A09g043986, Ahy_A02g005649
Mixed, incl. Maturase MatK, and QUIRKY-like, third C2 domain: Ahy_B10g102961, Ahy_B06g083545, Ahy_B05g075861, Ahy_B02g058925, Ahy_A07g031784, Ahy_A02g005545, Ahy_A02g008274
Mixed, incl. EF hand, and Fusaric acid resistance protein-like: Ahy_B04g069710, Ahy_A08g038702, Ahy_A06g027844, Ahy_A04g021413, Ahy_A01g004278
tRNA processing, and Wall-associated receptor kinase C-terminal: Ahy_B10g105185, Ahy_B10g106278, Ahy_B09g096569, Ahy_B07g086981, Ahy_B07g088504, Ahy_B07g088968, Ahy_B06g081611, Ahy_B06g082477, Ahy_B05g075856, Ahy_B05g077005, Ahy_B05g077983, Ahy_B03g064385, Ahy_B02g058879, Ahy_A09g043810, Ahy_A08g040651, Ahy_A06g029100, Ahy_A05g023619, Ahy_A05g025609, Ahy_A03g011452, Ahy_A03g013537, Ahy_A03g014083, Ahy_A02g006662, Ahy_A02g007155, Ahy_A02g007154, Ahy_A02g007616, Ahy_A02g008368, Ahy_A02g008627, Ahy_A01g002298, Ahy_A01g003348
Uncharacterised protein family Ycf2, and tRNA processing: Ahy_B10g106278, Ahy_B09g096569, Ahy_B07g086981, Ahy_B07g088504, Ahy_B06g081611, Ahy_B06g082477, Ahy_B05g075856, Ahy_B05g077005, Ahy_B05g077983, Ahy_B03g064385, Ahy_A09g043810, Ahy_A08g040651, Ahy_A06g029100, Ahy_A05g023619, Ahy_A05g025609, Ahy_A03g011452, Ahy_A03g013537, Ahy_A03g014083, Ahy_A02g006662, Ahy_A02g007155, Ahy_A02g007154, Ahy_A02g008368, Ahy_A02g008627, Ahy_A01g002298
Mixed, incl. Uncharacterised protein family Ycf2, and Wall-associated receptor kinase C-terminal: Ahy_B09g096569, Ahy_B07g086981, Ahy_B07g088504, Ahy_B06g081611, Ahy_B06g082477, Ahy_B05g077005, Ahy_B05g077983, Ahy_A09g043810, Ahy_A05g023619, Ahy_A05g025609, Ahy_A03g011452, Ahy_A03g013537, Ahy_A03g014083, Ahy_A02g006662, Ahy_A02g007154, Ahy_A02g008368, Ahy_A02g008627, Ahy_A01g002298
Mixed, incl. Domain of unknown function DUF4408, and ATPase family associated with various cellular activities (AAA): Ahy_B07g086981, Ahy_B07g088504, Ahy_B06g081611, Ahy_B05g077005, Ahy_A09g043810, Ahy_A03g011452, Ahy_A03g013537, Ahy_A03g014083, Ahy_A02g006662, Ahy_A02g007154, Ahy_A01g002298
Mixed, incl. Domain of unknown function DUF4408, and ATPase family associated with various cellular activities (AAA): Ahy_B07g088504, Ahy_A03g011452, Ahy_A03g013537, Ahy_A03g014083, Ahy_A02g006662, Ahy_A01g002298
Mixed, incl. Wall-associated receptor kinase C-terminal, and Plant protein of unknown function (DUF825): Ahy_B09g096569, Ahy_B06g082477, Ahy_B05g077983, Ahy_A05g023619, Ahy_A05g025609, Ahy_A02g008368, Ahy_A02g008627
Mixed, incl. Plant protein of unknown function (DUF825), and ING family: Ahy_B09g097366, Ahy_B08g090043, Ahy_B08g094298, Ahy_B06g080988, Ahy_B06g084309, Ahy_B06g084377, Ahy_B06g085203, Ahy_B05g075385, Ahy_B05g077883, Ahy_B05g079737, Ahy_B04g071168, Ahy_B04g073754, Ahy_B03g063519, Ahy_B03g063876, Ahy_B03g066648, Ahy_B01g052678, Ahy_B01g054940, Ahy_B01g055579, Ahy_A10g046994, Ahy_A09g043120, Ahy_A07g032146, Ahy_A07g035011, Ahy_A06g030090, Ahy_A05g022439, Ahy_A05g024124, Ahy_A05g025666, Ahy_A05g025774, Ahy_A03g012364, Ahy_A02g008626
Mixed, incl. Plant protein of unknown function (DUF825), and GATA zinc finger: Ahy_B09g097366, Ahy_B08g094298, Ahy_B06g080988, Ahy_B06g084309, Ahy_B06g084377, Ahy_B05g075385, Ahy_B05g077883, Ahy_B05g079737, Ahy_B04g071168, Ahy_B04g073754, Ahy_B03g063519, Ahy_B01g052678, Ahy_B01g055579, Ahy_A10g046994, Ahy_A09g043120, Ahy_A07g035011, Ahy_A06g030090, Ahy_A05g022439, Ahy_A05g024124, Ahy_A05g025666, Ahy_A05g025774, Ahy_A03g012364, Ahy_A02g008626
Mostly uncharacterized, incl. GATA zinc finger, and ING family: Ahy_B08g094298, Ahy_B06g080988, Ahy_B06g084309, Ahy_B06g084377, Ahy_B05g075385, Ahy_B05g079737, Ahy_B04g071168, Ahy_B04g073754, Ahy_B03g063519, Ahy_B01g055579, Ahy_A10g046994, Ahy_A09g043120, Ahy_A06g030090, Ahy_A05g024124, Ahy_A05g025666, Ahy_A03g012364, Ahy_A02g008626
Mostly uncharacterized, incl. GATA zinc finger, and Fatty acid desaturase type 2, conserved site: Ahy_B08g094298, Ahy_B06g084377, Ahy_B05g075385, Ahy_B05g079737, Ahy_B04g073754, Ahy_B03g063519, Ahy_B01g055579, Ahy_A10g046994, Ahy_A06g030090, Ahy_A05g024124, Ahy_A02g008626
Fatty acid desaturase type 2, conserved site, and Basal transcription factors: Ahy_B05g075385, Ahy_B05g079737, Ahy_B03g063519, Ahy_A06g030090, Ahy_A05g024124
Mixed, incl. Fusaric acid resistance protein-like, and MYB-CC type transcription factor, LHEQLE-containing domain: Ahy_B06g081968, Ahy_A01g001398, Ahy_A10g050335, Ahy_A04g020043, Ahy_A04g020995
Mixed, incl. WD repeat protein DCAF11/LEC14B, and Phosphorelay response regulator activity: Ahy_B06g080097, Ahy_B06g080630, Ahy_B05g075093, Ahy_B02g057940, Ahy_A08g040946, Ahy_A06g026871, Ahy_A06g030776
Mixed, incl. Amino acid transporter, transmembrane domain, and Plant protein of unknown function (DUF825): A0A444WTN3, A0A444WUT2, Ahy_B10g100295, Ahy_B10g100911, Ahy_B09g099776, Ahy_B07g086713, Ahy_B07g086980, Ahy_B07g087034, Ahy_B07g087026, Ahy_B05g075131, Ahy_B05g076994, Ahy_B05g077178, Ahy_B04g072750, Ahy_B03g061712, Ahy_B03g067339, Ahy_B02g059663, Ahy_B02g059595, Ahy_B01g051455, Ahy_B01g051739, Ahy_B01g053352, Ahy_B01g056412, Ahy_A09g041427, Ahy_A09g044023, Ahy_A08g040123, Ahy_A07g031723, Ahy_A07g032467, Ahy_A07g032462, Ahy_A06g026405, Ahy_A06g028235, Ahy_A06g030215, Ahy_A05g021687, Ahy_A05g024697, Ahy_A04g018642, Ahy_A03g010887, Ahy_A03g012806, Ahy_A03g014629, Ahy_A03g015245, Ahy_A02g005275, Ahy_A02g007570, Ahy_A02g007944, Ahy_A01g002451, Ahy_A01g003167, Ahy_A01g003996, Ahy_A01g004358
Mixed, incl. Tryptophan/tyrosine permease family, and Plant protein of unknown function (DUF825): A0A444WTN3, A0A444WUT2, Ahy_B10g100295, Ahy_B10g100911, Ahy_B09g099776, Ahy_B07g086713, Ahy_B07g086980, Ahy_B07g087034, Ahy_B07g087026, Ahy_B05g075131, Ahy_B05g077178, Ahy_B04g072750, Ahy_B03g067339, Ahy_B02g059663, Ahy_B02g059595, Ahy_B01g051739, Ahy_B01g053352, Ahy_B01g056412, Ahy_A09g041427, Ahy_A08g040123, Ahy_A07g031723, Ahy_A07g032467, Ahy_A07g032462, Ahy_A06g026405, Ahy_A06g028235, Ahy_A06g030215, Ahy_A05g021687, Ahy_A05g024697, Ahy_A04g018642, Ahy_A03g010887, Ahy_A03g012806, Ahy_A03g014629, Ahy_A02g005275, Ahy_A02g007570, Ahy_A02g007944, Ahy_A01g002451, Ahy_A01g003167, Ahy_A01g003996
Mixed, incl. Tryptophan/tyrosine permease family, and Plant protein of unknown function (DUF825): A0A444WTN3, A0A444WUT2, Ahy_B10g100295, Ahy_B09g099776, Ahy_B07g086713, Ahy_B07g087034, Ahy_B07g087026, Ahy_B05g075131, Ahy_B05g077178, Ahy_B04g072750, Ahy_B03g067339, Ahy_B02g059663, Ahy_B02g059595, Ahy_B01g051739, Ahy_B01g053352, Ahy_A09g041427, Ahy_A08g040123, Ahy_A07g031723, Ahy_A07g032467, Ahy_A07g032462, Ahy_A06g026405, Ahy_A06g028235, Ahy_A05g021687, Ahy_A04g018642, Ahy_A03g010887, Ahy_A03g014629, Ahy_A02g005275, Ahy_A02g007570, Ahy_A02g007944, Ahy_A01g002451, Ahy_A01g003996
Mixed, incl. Tryptophan/tyrosine permease family, and MatK/TrnK amino terminal region: Ahy_B10g100295, Ahy_B07g086713, Ahy_B07g087034, Ahy_B05g077178, Ahy_B04g072750, Ahy_B02g059663, Ahy_B01g051739, Ahy_A08g040123, Ahy_A07g032467, Ahy_A07g032462, Ahy_A06g026405, Ahy_A05g021687, Ahy_A04g018642, Ahy_A03g014629, Ahy_A02g007944, Ahy_A01g003996
Mixed, incl. MatK/TrnK amino terminal region, and Plant protein of unknown function (DUF825): Ahy_B04g072750, Ahy_B02g059663, Ahy_A07g032462, Ahy_A05g021687, Ahy_A04g018642, Ahy_A02g007944
Mixed, incl. Tryptophan/tyrosine permease family, and EGF domain, unclasssified subfamily: Ahy_B10g100295, Ahy_B07g086713, Ahy_B07g087034, Ahy_A08g040123, Ahy_A07g032467, Ahy_A06g026405, Ahy_A01g003996
Mixed, incl. Integral component of endosome membrane, and Calcium-binding protein KIC/PBP1/KRP1: Ahy_B10g104599, Ahy_A09g041732, Ahy_B08g092878, Ahy_A07g031538, Ahy_A06g029974, Ahy_A03g016652
Mixed, incl. Receptor-like serine/threonine-protein kinase At4g25390-like, and Plant protein of unknown function (DUF825): A0A444WTN3, A0A444WUT2, Ahy_B02g059595, Ahy_B01g053352, Ahy_A09g041427, Ahy_A06g028235, Ahy_A02g005275, Ahy_A01g002451
Mixed, incl. Neutral amino acid transmembrane transporter activity, and Plant protein of unknown function (DUF825): Ahy_B10g100911, Ahy_B07g086980, Ahy_B01g056412, Ahy_A06g030215, Ahy_A05g024697, Ahy_A03g012806, Ahy_A01g003167
EDS1, EP domain, and Response to trehalose: A0A444WN46, Ahy_B08g089228, Ahy_B08g089265, Ahy_B08g089124, Ahy_B08g089262, Ahy_B08g089803, Ahy_B08g090647, Ahy_B05g076170, Ahy_B05g076171, Ahy_B05g076168, Ahy_B03g063742, Ahy_A08g040961, Ahy_A07g034408, Ahy_A07g036847, Ahy_A05g022360, Ahy_A03g012197
EDS1, EP domain, and Response to trehalose: Ahy_B08g089228, Ahy_B08g089265, Ahy_B08g089124, Ahy_B08g089262, Ahy_B08g089803, Ahy_B05g076170, Ahy_B05g076171, Ahy_B05g076168, Ahy_A08g040961, Ahy_A05g022360, Ahy_A03g012197
EDS1, EP domain: Ahy_B08g089228, Ahy_B08g089124, Ahy_B08g089803, Ahy_B05g076171, Ahy_B05g076168
Mixed, incl. Zinc finger, GATA-type, and RNA-binding protein 18, RNA recognition motif: A0A444WS10, A0A444WSH3, A0A444WVY5, Ahy_B09g094554, Ahy_B09g094884, Ahy_B09g094941, Ahy_B09g095802, Ahy_B09g096359, Ahy_B09g099037, Ahy_B08g089771, Ahy_B08g094440, Ahy_B06g080961, Ahy_B06g082929, Ahy_B06g084686, Ahy_B05g073921, Ahy_B05g073925, Ahy_B05g079359, Ahy_B05g079448, Ahy_B04g071706, Ahy_B04g071888, Ahy_B03g064227, Ahy_B03g067399, Ahy_B02g059947, Ahy_B01g052505, Ahy_A10g050866, Ahy_A09g044823, Ahy_A09g046454, Ahy_A09g046754, Ahy_A08g038574, Ahy_A07g031573, Ahy_A07g032255, Ahy_A07g033365, Ahy_A07g036219, Ahy_A06g027337, Ahy_A05g021922, Ahy_A04g018415, Ahy_A03g015595, Ahy_A02g008745, Ahy_A01g001605
Mixed, incl. Zinc finger, GATA-type, and RNA-binding protein 18, RNA recognition motif: A0A444WS10, Ahy_B09g094884, Ahy_B09g095802, Ahy_B09g096359, Ahy_B09g099037, Ahy_B08g089771, Ahy_B06g080961, Ahy_B06g084686, Ahy_B05g073921, Ahy_B05g073925, Ahy_B05g079359, Ahy_B04g071888, Ahy_B03g067399, Ahy_B02g059947, Ahy_B01g052505, Ahy_A10g050866, Ahy_A09g044823, Ahy_A09g046754, Ahy_A08g038574, Ahy_A07g031573, Ahy_A07g032255, Ahy_A07g033365, Ahy_A06g027337, Ahy_A05g021922, Ahy_A04g018415, Ahy_A03g015595, Ahy_A01g001605
Zinc finger, GATA-type, and RNA-binding protein 18, RNA recognition motif: A0A444WS10, Ahy_B09g095802, Ahy_B06g080961, Ahy_B06g084686, Ahy_B05g073921, Ahy_B05g079359, Ahy_B02g059947, Ahy_B01g052505, Ahy_A09g046754, Ahy_A08g038574, Ahy_A07g031573, Ahy_A07g032255, Ahy_A07g033365, Ahy_A06g027337, Ahy_A05g021922, Ahy_A03g015595, Ahy_A01g001605
Mixed, incl. RNA-binding protein 18, RNA recognition motif, and GATA transcription factor 18/19/20: Ahy_B05g073921, Ahy_B05g079359, Ahy_B02g059947, Ahy_A05g021922, Ahy_A03g015595, Ahy_A01g001605
Mixed, incl. GATA transcription factor TIFY-like, and GATA transcription factor 18/19/20: Ahy_B09g095802, Ahy_B06g080961, Ahy_B01g052505, Ahy_A08g038574, Ahy_A07g032255, Ahy_A07g033365, Ahy_A06g027337
Mixed, incl. Calcium-binding protein KIC/PBP1/KRP1, and NAF/FISL domain: Ahy_B04g071425, Ahy_B01g051423, Ahy_A10g050092, Ahy_A08g040159, Ahy_A03g010803, Ahy_A02g005134
Mixed, incl. Homeobox-leucine zipper protein GLABRA2/ANL2/PDF2/ATML1-like, and GATA transcription factor TIFY-like: Ahy_B09g094884, Ahy_B09g096359, Ahy_B09g099037, Ahy_B08g089771, Ahy_B05g073925, Ahy_B04g071888, Ahy_B03g067399, Ahy_A10g050866, Ahy_A09g044823, Ahy_A04g018415
Homeobox-leucine zipper protein GLABRA2/ANL2/PDF2/ATML1-like, and Zinc finger protein WIP: Ahy_B09g096359, Ahy_B08g089771, Ahy_B04g071888, Ahy_A09g044823, Ahy_A04g018415
Mixed, incl. Zinc finger binding to DNA consensus sequence [AT]GATA[AG], and Regulation of defense response to oomycetes: A0A444WSH3, A0A444WVY5, Ahy_B09g094554, Ahy_B09g094941, Ahy_B08g094440, Ahy_B06g082929, Ahy_B05g079448, Ahy_B04g071706, Ahy_B03g064227, Ahy_A09g046454, Ahy_A07g036219, Ahy_A02g008745
Zinc finger binding to DNA consensus sequence [AT]GATA[AG], and Regulation of defense response to oomycetes: A0A444WVY5, Ahy_B09g094941, Ahy_B08g094440, Ahy_B05g079448, Ahy_B03g064227, Ahy_A09g046454
HATs acetylate histones, and Basal transcription factors: Ahy_B10g100539, Ahy_B10g102328, Ahy_B10g106204, Ahy_B09g098035, Ahy_B09g098457, Ahy_B09g098686, Ahy_B09g100000, Ahy_B09g100128, Ahy_B07g087357, Ahy_B07g087884, Ahy_B06g082701, Ahy_B04g069627, Ahy_B04g069749, Ahy_B04g070600, Ahy_B03g063216, Ahy_B03g065992, Ahy_B02g058008, Ahy_B01g051435, Ahy_B01g051563, Ahy_B01g052411, Ahy_B01g054900, Ahy_B01g056082, Ahy_A09g042214, Ahy_A09g042361, Ahy_A08g038885, Ahy_A07g033968, Ahy_A07g034983, Ahy_A04g018557, Ahy_A04g020391, Ahy_A04g020951, Ahy_A04g020912, Ahy_A04g021071, Ahy_A03g015075, Ahy_A03g015646, Ahy_A02g009455, Ahy_A01g001245, Ahy_A01g003083, Ahy_A01g004210, Ahy_A01g004336, Ahy_A01g004777
Mixed, incl. Regulation of TP53 Activity through Acetylation, and Oxidoreductase family, C-terminal alpha/beta domain: Ahy_B10g100539, Ahy_B10g102328, Ahy_B09g098457, Ahy_B09g098686, Ahy_B07g087357, Ahy_B07g087884, Ahy_B06g082701, Ahy_B04g070600, Ahy_B03g063216, Ahy_B03g065992, Ahy_B02g058008, Ahy_B01g051435, Ahy_B01g051563, Ahy_B01g054900, Ahy_B01g056082, Ahy_A08g038885, Ahy_A07g034983, Ahy_A04g018557, Ahy_A04g020391, Ahy_A04g020912, Ahy_A03g015075, Ahy_A03g015646, Ahy_A01g003083, Ahy_A01g004210, Ahy_A01g004336
